One subsystem of Gut microbiome atlas model msp_1526, a genome-scale metabolic model of unclassified Succinatimonas (metagenomic species pangenome msp_1526): 3 reactions.
The model file names no subsystems; reactions are grouped by the subsystem or pathway that their identifiers have in BiGG, VMH, KEGG or MetaCyc, so a group may be only a fragment of its pathway.

- Phosphate + Acetyl-CoA + H+ ⇌ CoA + Acetylphosphate in the cytosol. Acetyl-CoA:orthophosphate acetyltransferase (EC 2.3.1.8), no gene assigned.
- ADP + Acetylphosphate → ATP + Acetate + H+ in the cytosol. ATP:acetate phosphotransferase (EC 2.7.2.1, 2.7.2.15), no gene assigned.
- H2O + NAD + 3-Sulfinoalanine → NADH + H+ + L-Cysteate in the cytosol. rxn01758, no gene assigned.

Subsystem: Taurine and hypotaurine metabolism